Pyrimidine metabolism in Pseudactinobacillus ducreyi
Subsystem of 730.57 (emmamglass/Bacterial_Pathogens_GENRE_Database), a genome-scale metabolic model of Pseudactinobacillus ducreyi. It holds 72 reactions and 65 genes.
The model file names no subsystems; reactions are grouped by the subsystem or pathway that their identifiers have in BiGG, VMH, KEGG or MetaCyc, so a group may be only a fragment of its pathway.
The model names genes by KEGG entries, such as metc:MTCT_1105. These are probably homologs, not this organism's own genes.

1. (S)-Dihydroorotate:Nad+ Oxidoreductase, EC 1.3.1.14, 1.3.3.2
   S-Dihydroorotate + NAD ⇌ Orotate + NADH + H+  (cytosol)
   Genes: metc:MTCT_1105 or cml:BN424_1712

2. (S)-dihydroorotate:quinone oxidoreductase, EC 1.3.5.2
   S-Dihydroorotate + Chinone ⇌ Orotate + Quinol  (cytosol)
   Genes: hdu:HD_1626

3. OPRT, EC 2.4.2.10
   PPi + H+ + Orotidylic acid ⇌ PRPP + Orotate  (cytosol)
   Genes: hdu:HD_1759

4. UMP diphosphorylase, EC 2.4.2.9
   Uracil + PRPP → PPi + H+ + UMP  (cytosol)
   Genes: hdu:HD_1181 or hdu:HD_1178

5. ITP:uridine 5'-phosphotransferase, EC 2.7.1.48
   ITP + Uridine ⇌ IDP + H+ + UMP  (cytosol)
   Genes: hdu:HD_1660

6. ITP:cytidine 5'-phosphotransferase, EC 2.7.1.48
   ITP + Cytidine ⇌ CMP + H+ + IDP  (cytosol)
   Genes: hdu:HD_1660

7. dUTP:uridine 5'-phosphotransferase, EC 2.7.1.48
   dUTP + Uridine ⇌ dUDP + H+ + UMP  (cytosol)
   Genes: hdu:HD_1660

8. dGTP:uridine 5'-phosphotransferase, EC 2.7.1.48
   dGTP + Uridine ⇌ dGDP + H+ + UMP  (cytosol)
   Genes: hdu:HD_1660

9. GTP:uridine 5'-phosphotransferase, EC 2.7.1.48
   GTP + Uridine ⇌ GDP + H+ + UMP  (cytosol)
   Genes: hdu:HD_1660

10. UTP:uridine 5'-phosphotransferase, EC 2.7.1.48
   UTP + Uridine ⇌ UDP + H+ + UMP  (cytosol)
   Genes: hdu:HD_1660

11. dCTP:uridine 5'-phosphotransferase, EC 2.7.1.48
   Uridine + dCTP ⇌ H+ + UMP + dCDP  (cytosol)
   Genes: hdu:HD_1660

12. dTTP:uridine 5'-phosphotransferase, EC 2.7.1.48
   Uridine + TTP ⇌ H+ + UMP + dTDP  (cytosol)
   Genes: hdu:HD_1660

13. ATP:uridine 5'-phosphotransferase, EC 2.7.1.48
   ATP + Uridine ⇌ ADP + H+ + UMP  (cytosol)
   Genes: hdu:HD_1660

14. dATP:uridine 5'-phosphotransferase, EC 2.7.1.48
   dATP + Uridine ⇌ H+ + UMP + dADP  (cytosol)
   Genes: hdu:HD_1660

15. Rxnqt-4150, EC 3.1.3.5
   H2O + UMP → Phosphate + Uridine  (cytosol)
   Genes: hdu:HD_0758 or amt:Amet_0542 or bih:BIP78_1623 or hdu:HD_1029 or asi:ASU2_03130

16. Uridine:Phosphate Alpha-D-Ribosyltransferase, EC 2.4.2.2, 2.4.2.3
   Phosphate + Uridine ⇌ Uracil + Ribose 1-phosphate  (cytosol)
   Genes: mht:D648_25300

17. deoxyuridine:orthophosphate 2-deoxy-D-ribosyltransferase, EC 2.4.2.1, 2.4.2.23, 2.4.2.3
   Phosphate + Deoxyuridine ⇌ Uracil + deoxyribose-1-phosphate  (cytosol)
   Genes: hdu:HD_0889 or mht:D648_25300

18. 5,6-Dihydrouracil:NAD+ oxidoreductase, EC 1.3.1.1
   Hydrouracil + NAD ⇌ NADH + H+ + Uracil  (cytosol)
   Genes: aman:B6F84_04535

19. Cytidine Deaminase, EC 3.5.4.5
   H2O + H+ + Cytidine ⇌ NH3 + Uridine  (cytosol)
   Genes: hdu:HD_0979

20. Ump Kinase, EC 2.7.4.14, 2.7.4.22, 2.7.4.4
   ATP + H+ + UMP ⇌ ADP + UDP  (cytosol)
   Genes: hdu:HD_1351 or hdu:HD_1597

21. dATP:cytidine 5'-phosphotransferase, EC 2.7.1.48
   dATP + Cytidine ⇌ dADP + CMP + H+  (cytosol)
   Genes: hdu:HD_1660

22. dTTP:cytidine 5'-phosphotransferase, EC 2.7.1.48
   TTP + Cytidine ⇌ dTDP + CMP + H+  (cytosol)
   Genes: hdu:HD_1660

23. Dtdp Phosphotransferase, EC 2.7.4.6
   ATP + dTDP ⇌ ADP + TTP  (cytosol)
   Genes: hdu:HD_1053

24. Thymidylate Kinase, EC 2.7.4.12, 2.7.4.13, 2.7.4.9
   ATP + H+ + dTMP ⇌ ADP + dTDP  (cytosol)
   Genes: hdu:HD_1933

25. dCTP:cytidine 5'-phosphotransferase, EC 2.7.1.48
   dCTP + Cytidine ⇌ CMP + dCDP + H+  (cytosol)
   Genes: hdu:HD_1660

26. 2'-Deoxycytidine diphosphate:oxidized-thioredoxin 2'-oxidoreductase, EC 1.17.4.1
   CDP + trdrd ⇌ H2O + dCDP + trdox  (cytosol)
   Genes: hdu:HD_1731 or hdu:HD_1732

27. Cytidylate Kinase, EC 2.7.4.14, 2.7.4.25
   ATP + H+ + dCMP ⇌ ADP + dCDP  (cytosol)
   Genes: hdu:HD_1351

28. Dcdp Phosphotransferase, EC 2.7.4.6
   ATP + dCDP ⇌ ADP + dCTP  (cytosol)
   Genes: hdu:HD_1053

29. Dctp Deaminase, EC 3.5.4.13
   H2O + H+ + dCTP ⇌ NH3 + dUTP  (cytosol)
   Genes: hdu:HD_1661

30. dUTP:cytidine 5'-phosphotransferase, EC 2.7.1.48
   dUTP + Cytidine ⇌ CMP + H+ + dUDP  (cytosol)
   Genes: hdu:HD_1660

31. 2'-Deoxyuridine 5'-diphosphate:oxidized-thioredoxin, EC 1.17.4.1
   UDP + trdrd ⇌ H2O + dUDP + trdox  (cytosol)
   Genes: hdu:HD_1731 or hdu:HD_1732

32. Dudp Phosphotransferase, EC 2.7.4.6
   ATP + dUDP ⇌ ADP + dUTP  (cytosol)
   Genes: hdu:HD_1053

33. Dutp Pyrophosphatase, EC 3.6.1.19, 3.6.1.23
   H2O + dUTP → PPi + 2 H+ + dUMP  (cytosol)
   Genes: cst:CLOST_0588 or hdu:HD_0734 or hdu:HD_1348

34. 5'-Nucleotidase (Dump), EC 3.1.3.5
   dUMP + H2O → Deoxyuridine + Phosphate  (cytosol)
   Genes: hdu:HD_0758 or amt:Amet_0542 or bih:BIP78_1623 or hdu:HD_1029 or asi:ASU2_03130

35. ATP:deoxyuridine 5'-phosphotransferase, EC 2.7.1.21
   ATP + Deoxyuridine ⇌ ADP + H+ + dUMP  (cytosol)
   Genes: hdu:HD_1473

36. 5,10-Methylenetetrahydrofolate:dUMP C-methyltransferase, EC 2.1.1.45
   5-10-Methylenetetrahydrofolate + dUMP → dTMP + Dihydrofolate  (cytosol)
   Genes: hdu:HD_1005

37. 5'-nucleotidase (dTMP), EC 3.1.3.35, 3.1.3.5
   dTMP + H2O → Thymidine + Phosphate  (cytosol)
   Genes: hdu:HD_0758 or amt:Amet_0542 or bih:BIP78_1623 or hdu:HD_1029 or asi:ASU2_03130

38. ATP:thymidine 5'-phosphotransferase, EC 2.7.1.21
   Thymidine + ATP ⇌ dTMP + ADP + H+  (cytosol)
   Genes: hdu:HD_1473

39. ATP:dUMP phosphotransferase, EC 2.7.4.4, 2.7.4.9
   ATP + H+ + dUMP ⇌ ADP + dUDP  (cytosol)
   Genes: hdu:HD_1933

40. Deoxycytidine aminohydrolase, EC 3.5.4.14, 3.5.4.5
   H2O + H+ + Deoxycytidine ⇌ NH3 + Deoxyuridine  (cytosol)
   Genes: hdu:HD_0979

41. Thioredoxin Reductase (Nadph), EC 1.6.4.5, 1.8.1.9
   trdox + NADPH + H+ ⇌ trdrd + NADP  (cytosol)
   Genes: sali:L593_11230 or hdu:HD_0333 or mmin:MMIN_38450 or haly:HYG82_07210

42. dGTP:cytidine 5'-phosphotransferase, EC 2.7.1.48
   dGTP + Cytidine ⇌ CMP + H+ + dGDP  (cytosol)
   Genes: hdu:HD_1660

43. CARBPSYN-RXN, EC 6.3.5.5
   H2CO3 + H2O + 2 ATP + L-Glutamine → 2 ADP + Phosphate + L-Glutamate + 2 H+ + Carbamoylphosphate  (cytosol)
   Genes: haxi:HAALTHF_04080n or hdu:HD_0233 or hdu:HD_0235

44. 5-Methylcytosine aminohydrolase, EC 3.5.4.1
   5-Methylcytosine + H2O + H+ ⇌ Thymine + NH3  (cytosol)
   Genes: bbay:A4V04_06110

45. 5,6-Dihydrothymine:NAD+ oxidoreductase, EC 1.3.1.1
   Dihydrothymine + NAD ⇌ NADH + H+ + Thymine  (cytosol)
   Genes: aman:B6F84_04535

46. Cytosine aminohydrolase, EC 3.5.4.1
   Cytosine + H2O + H+ → Uracil + NH3  (cytosol)
   Genes: bbay:A4V04_06110

47. Polyribonucleotide:Phosphate Uridylyltransferase, EC 2.7.7.8
   Phosphate → UDP  (cytosol)
   Genes: hdu:HD_1588 or caqa:MICH65_0286

48. Polyribonucleotide:Phosphate Cytidylyltransferase, EC 2.7.7.8
   Phosphate → CDP  (cytosol)
   Genes: hdu:HD_1588 or caqa:MICH65_0286

49. Cytidylate Kinase, EC 2.7.4.14, 2.7.4.25
   ATP + CMP + H+ ⇌ ADP + CDP  (cytosol)
   Genes: hdu:HD_1351

50. ATP:CDP phosphotransferase, EC 2.7.4.6
   ATP + CDP ⇌ ADP + CTP  (cytosol)
   Genes: hdu:HD_1053

51. Ctp Diphosphohydrolase (Diphosphate-Forming), EC 3.6.1.-, 3.6.1.65, 3.6.1.8
   CTP + H2O → PPi + CMP + 2 H+  (cytosol)
   Genes: hdu:HD_1468

52. CTP aminohydrolase, EC 3.5.4.13
   H2O + CTP + H+ ⇌ NH3 + UTP  (cytosol)
   Genes: hdu:HD_1661

53. UTP:cytidine 5'-phosphotransferase, EC 2.7.1.48
   UTP + Cytidine ⇌ UDP + CMP + H+  (cytosol)
   Genes: hdu:HD_1660

54. CTP synthase, EC 6.3.4.2
   L-Glutamine + H2O + ATP + UTP → CTP + ADP + Phosphate + L-Glutamate + 2 H+  (cytosol)
   Genes: hdu:HD_0373 or hhm:BN341_18130

55. Utp:Ammonia Ligase (Adp-Forming), EC 6.3.4.2
   ATP + NH3 + UTP → ADP + Phosphate + CTP + 2 H+  (cytosol)
   Genes: hdu:HD_0373 or hhm:BN341_18130

56. Uridine triphosphate pyrophosphohydrolase, EC 3.6.1.19, 3.6.1.8
   H2O + UTP → PPi + 2 H+ + UMP  (cytosol)
   Genes: hdu:HD_1468

57. ATP:UDP phosphotransferase, EC 2.7.4.6
   ATP + UDP ⇌ ADP + UTP  (cytosol)
   Genes: hdu:HD_1053

58. ODCase, EC 4.1.1.23
   Orotidylic acid + H+ → CO2 + UMP  (cytosol)
   Genes: hdu:HD_1356

59. Deoxycytidine Triphosphate:Dna Deoxynucleotidyltransferase (Dna-Directed), EC 2.7.7.7
   PPi → dCTP  (cytosol)
   Genes: hdu:HD_1935 or hdu:HD_1236 or nsf:FAH66_01145 or hdu:HD_1819 or faq:G5B39_08705 or mesp:C1M53_11155 or hdu:HD_0667 or hdu:HD_0223 or hdu:HD_0211 or hhy:Halhy_5346 or cts:Ctha_0031 or hdu:HD_1130 or cau:Caur_1621 or rix:RO1_01330 or rrd:RradSPS_0202 or hdu:HD_0850 or mbl:AAX09_09355 or hdu:HD_0551

60. Deoxythymidine Triphosphate:Dna Deoxynucleotidyltransferase (Dna-Directed), EC 2.7.7.7
   PPi → TTP  (cytosol)
   Genes: hdu:HD_1935 or hdu:HD_1236 or nsf:FAH66_01145 or hdu:HD_1819 or faq:G5B39_08705 or mesp:C1M53_11155 or hdu:HD_0667 or hdu:HD_0223 or hdu:HD_0211 or hhy:Halhy_5346 or cts:Ctha_0031 or hdu:HD_1130 or cau:Caur_1621 or rix:RO1_01330 or rrd:RradSPS_0202 or hdu:HD_0850 or mbl:AAX09_09355 or hdu:HD_0551

61. UTP:RNA uridylyltransferase, EC 2.7.7.48, 2.7.7.52, 2.7.7.6
   PPi → UTP  (cytosol)
   Genes: hdu:HD_1876 or hdu:HD_1877 or hdu:HD_1923 or hdu:HD_1951 or coo:CCU_27490

62. Ctp:Rna Cytidylyltransferase (Dna-Directed), EC 2.7.7.48, 2.7.7.6
   PPi → CTP  (cytosol)
   Genes: hdu:HD_1876 or hdu:HD_1877 or hdu:HD_1923 or hdu:HD_1951 or coo:CCU_27490

63. 5'-Nucleotidase (Dcmp), EC 3.1.3.-, 3.1.3.5
   dCMP + H2O → Deoxycytidine + Phosphate  (cytosol)
   Genes: hdu:HD_0758 or amt:Amet_0542 or bih:BIP78_1623 or hdu:HD_1029 or asi:ASU2_03130

64. Cytidine-5'-Monophosphate Phosphohydrolase, EC 3.1.3.5, 3.1.3.91
   H2O + CMP → Phosphate + Cytidine  (cytosol)
   Genes: hdu:HD_0758 or amt:Amet_0542 or bih:BIP78_1623 or hdu:HD_1029 or asi:ASU2_03130

65. ATP:cytidine 5'-phosphotransferase, EC 2.7.1.-, 2.7.1.213, 2.7.1.48
   ATP + Cytidine ⇌ ADP + CMP + H+  (cytosol)
   Genes: hdu:HD_1660

66. GTP:cytidine 5'-phosphotransferase, EC 2.7.1.-, 2.7.1.48
   GTP + Cytidine ⇌ GDP + CMP + H+  (cytosol)
   Genes: hdu:HD_1660

67. 2',3'-Cyclic UMP 3'-nucleotidohydrolase, EC 3.1.4.16
   2',3'-Cyclic UMP + H2O ⇌ 3'-UMP + H+  (cytosol)
   Genes: amt:Amet_0542

68. 3'-nucleotidase (3'-UMP), EC 3.1.3.6
   H2O + 3'-UMP → Phosphate + Uridine  (cytosol)
   Genes: amt:Amet_0542

69. 2',3'-Cyclic CMP 3'-nucleotidohydrolase, EC 3.1.4.16
   2',3'-Cyclic CMP + H2O ⇌ 3'-CMP + H+  (cytosol)
   Genes: amt:Amet_0542

70. 3'-nucleotidase (3'-cMP), EC 3.1.3.6
   H2O + 3'-CMP → Phosphate + Cytidine  (cytosol)
   Genes: amt:Amet_0542

71. Udpglucose Pyrophosphohydrolase, EC 3.6.1.45, 3.6.1.8, 3.6.1.9
   H2O + UDP-glucose → 2 H+ + Glucose-1-phosphate + UMP  (cytosol)
   Genes: hdu:HD_1468

72. Atp:2'-Deoxy-5-Hydroxymethylcytidine-5'-Diphosphate Phosphotransferase, EC 2.7.4.6
   2'-Deoxy-5-hydroxymethylcytidine-5'-diphosphate + ATP ⇌ 2'-Deoxy-5-hydroxymethylcytidine-5'-triphosphate + ADP  (cytosol)
   Genes: hdu:HD_1053